MapMan bin: Lipid metabolism > fatty acid biosynthesis > citrate shuttle > mitochondrial dicarboxylate transporter
Species: Olea europaea
Database: MapMan bin assignment (PLAZA 5.0)
Identifier: 5.1.1.1
Parent bin: Lipid metabolism > fatty acid biosynthesis > citrate shuttle

Genes assigned to this bin (3):
- Oeu059661.2
- Oeu038838.2
- Oeu043309.2
